# Vesicle trafficking > anterograde trafficking > vesicle tethering

Organism: Zea mays
Source: MapMan bin assignment (MapMan store resource 537)

Vesicle trafficking > anterograde trafficking > vesicle tethering > TRAPP-I tethering complex (10):
LOC100193854, LOC100283925, LOC100282812, LOC100283133, LOC100280522, LOC100280564, Zm00001d001929, LOC100193354, LOC100284041, LOC100285232

Identifier: 22.1.3
Parent bin: Vesicle trafficking > anterograde trafficking
Child terms with annotated genes: Vesicle trafficking > anterograde trafficking > vesicle tethering > TRAPP-I tethering complex (10)
